Organism: Spirodela polyrhiza
Source: SpirodelaCyc enzyme list, placed on PMN pathways by enzyme name (computationally predicted pathway/genome database)

Steps:
1. α-D-glucose 6-phosphate <=> β-D-glucose 6-phosphate (EC 5.1.3.15; spontaneous)
   enzyme: D-glucose 6-phosphate 1-epimerase, encoded by SPIPO12G0056800, SPIPO13G0036700, SPIPO26G0011100, SPIPO0G0020200
2. UDP-α-D-glucose + diphosphate <=> α-D-glucopyranose 1-phosphate + UTP + H+ (EC 2.7.7.64, 2.7.7.9)
   no enzyme is linked to this step in the database
3. β-D-fructofuranose 6-phosphate <=> α-D-glucose 6-phosphate (EC 5.3.1.9)
   enzyme: glucose-6-phosphate isomerase, encoded by SPIPO4G0014300, SPIPO2G0103800
4. D-glucopyranose 6-phosphate <=> α-D-glucopyranose 1-phosphate (EC 5.4.2.2)
   enzyme: phosphoglucomutase, encoded by SPIPO16G0055500, SPIPO17G0007000, SPIPO15G0034300
5. H+ + α-D-glucopyranose 1-phosphate + ATP => ADP-α-D-glucose + diphosphate (EC 2.7.7.27)
   enzyme: glucose-1-phosphate adenylyltransferase, encoded by SPIPO18G0038500, SPIPO28G0001400, SPIPO6G0024200, SPIPO3G0049000
6. ADP-α-D-glucose + a (1→4)-α-D-glucan => ADP + a (1→4)-α-D-glucan (EC 2.4.1.21)
   enzyme: glycogen synthase, encoded by SPIPO0G0050800, SPIPO14G0042000, SPIPO14G0048800, SPIPO0G0051100, SPIPO26G0026900
7. a (1→4)-α-D-glucan => a (1,6)-α-D-glucosyl-(1,4)-α-glucan (EC 2.4.1.18)
   enzyme: 1,4-alpha-glucan branching enzyme, encoded by SPIPO0G0008100, SPIPO19G0037800, SPIPO19G0037900, SPIPO1G0057400
8. n (1,6)-α-D-glucosyl-(1,4)-α-glucan + n H2O => n maltooligosaccharide + n (1,6)-α-D-glucosyl-(1,4)-α-glucan (EC 3.2.1.68)
   enzyme: Isoamylase, encoded by SPIPO12G0062400, SPIPO20G0022100, SPIPO3G0051400
9. n (1,6)-α-D-glucosyl-(1,4)-α-glucan => n amylopectin (location: chloroplast stroma)
   no enzyme is linked to this step in the database
10. ADP-α-D-glucose + n (1→4)-α-D-glucan => ADP + n α-amylose (EC 2.4.1.242)
   no enzyme is linked to this step in the database
   follows step 6
11. n α-amylose => n amylopectin (EC 2.4.1.18)
   no enzyme is linked to this step in the database
12. n amylopectin + α-amylose => n starch
   no enzyme is linked to this step in the database
   follows step 10, 9
13. sucrose + H2O => β-D-fructofuranose + D-glucopyranose (EC 3.2.1.26, 3.2.1.48)
   no enzyme is linked to this step in the database
14. D-glucopyranose + ATP => D-glucopyranose 6-phosphate + ADP + H+ (EC 2.7.1.1, 2.7.1.2)
   enzyme: hexokinase, encoded by SPIPO16G0021200, SPIPO2G0121500, SPIPO28G0013700, SPIPO6G0009800
15. β-D-fructofuranose + ATP => H+ + β-D-fructofuranose 6-phosphate + ADP (EC 2.7.1.4)
   enzyme: fructokinase, encoded by SPIPO4G0081100, SPIPO4G0071200, SPIPO2G0083100, SPIPO6G0075900, SPIPO15G0026700
   follows step 13

Genes (34): SPIPO12G0056800, SPIPO13G0036700, SPIPO26G0011100, SPIPO0G0020200, SPIPO4G0014300, SPIPO2G0103800, SPIPO16G0055500, SPIPO17G0007000, SPIPO15G0034300, SPIPO18G0038500, SPIPO28G0001400, SPIPO6G0024200, SPIPO3G0049000, SPIPO0G0050800, SPIPO14G0042000, SPIPO14G0048800, SPIPO0G0051100, SPIPO26G0026900, SPIPO0G0008100, SPIPO19G0037800, SPIPO19G0037900, SPIPO1G0057400, SPIPO12G0062400, SPIPO20G0022100, SPIPO3G0051400, SPIPO16G0021200, SPIPO2G0121500, SPIPO28G0013700, SPIPO6G0009800, SPIPO4G0081100, SPIPO4G0071200, SPIPO2G0083100, SPIPO6G0075900, SPIPO15G0026700

This is the pathway superpathway of sucrose and starch metabolism I (non-photosynthetic tissue)

Identifier: PWYQT-4466
Sub-pathways: starch biosynthesis; sucrose degradation III (sucrose invertase)
Evidence in the reference record: computational
